zealexin biosynthesis

Organism: Zea mays B73
Source: MaizeGDB_E2P2_B73 E2P2 pathway table (computationally predicted pathway/genome database)

Identifier: PWY-6888
Pathway class: Sesquiterpenoid Biosynthesis; Terpenoid Phytoalexin Biosynthesis
Expected taxonomic range: Viridiplantae
Expected taxonomic range: Viridiplantae
References: PMID 21690302, 12127586, 18524777, 15075399

Summary (from the reference record of this pathway):
General Background Zealexins are a class of nonvolatile sesquiterpenoid defense compounds found in maize. They are produced in response to a wide variety of biotic threats, including Fusarium graminearum and other fungi as well as Ostrinia nubilalis. Jasmonic acid and ethylene can also work synergistically to promote zealexin production. Zealexins can also be detected in the scutella of 23 diverse maize inbred lines suggesting that these compounds are broadly or universally expressed among all maize varieties [PMID 21690302]. Importantly, at physiologically relevant concentrations, zealexin A1 and zealexin A3 exhibit anti-fungal activity against a number of species, with zealexin A1 acting against a larger number of tested species. Zealexin A2 does not show evidence of anti-fungal activity against the tested species, while the anti-fungal properties of zealexin B1 remain to be investigated [PMID 21690302]. About This Pathway Although many of the compounds in this pathway have been identified experimentally, notably zealexin A1, A2, A3, and B1 [PMID 21690302] the overall pathway scheme is proposed largely based on the sequence of enzymatic activities observed in other terpenoid biosynthetic routes, such as juvenile hormone III biosynthesis I [PMID 12127586]. Several lines of evidence suggest that zealexin production depends on the activity of TERPENE SYNTHASE6 (TPS6) and TPS11 (not shown, Genbank: EU716166, UniProt Q1EG72) [PMID 18524777], including the increased level of TPS6 and TPS11 transcripts that accumulate prior to zealexin accumulation [PMID 21690302]. TPS4 (from B73; Genbank: AY518310, UniProt Q6JD73) and TPS5 (from Delprim; Genbank:AY518313, UniProt Q6JD70 also catalyze the production of β-bisabolene [PMID 15075399] and may feed into the zealexin biosynthetic pathway. It is notable that TPS4 transcript levels rise in juvenile sheath tissue in response to herbivory [PMID 15075399]. The next set of three reactions are likely catalyzed by a cytochrome p450 enzyme and the predicted NADPH cofactor and oxygen input have been included on that basis. This series of alcohol to aldehyde to carboxylic acid transformations depicted to lead to the production of zealexin A1 have been observed for several other p450 enzymes that act in plant secondary metabolism, such as those that participate in costunolide biosynthesis. A hydroxylase would be required for the production of zealixins A2 and A3, whereas a desaturase could catalyze the production of zealexin B1 from A1. Identification of all of these enzymes will lead to a better understanding of this overall pathway and its role in maize defense against fungi, herbivory, and other biotic threats.

Steps:
1. (2E,6E)-farnesyl diphosphate => (S)-β-bisabolene + diphosphate (EC 4.2.3.55; RXN-8429)
   enzyme: (S)-beta-bisabolene synthase, encoded by Zm00001eb415160
2. (S)-β-bisabolene => (S)-β-macrocarpene (EC 5.5.1.17; RXN-11903)
   enzyme: (S)-beta-macrocarpene synthase, encoded by Zm00001eb374210, Zm00001eb412960, Zm00001eb412970, Zm00001eb412980, Zm00001eb412990
3. (S)-β-macrocarpene + a reduced [NADPH-hemoprotein reductase] + dioxygen => [(4S)-4-(5,5-dimethylcyclohex-1-en-1-yl)-cyclohex-1-en-1-yl] methanol + an oxidized [NADPH-hemoprotein reductase] + H2O (RXN-12656)
   no enzyme is linked to this step in the database
4. [(4S)-4-(5,5-dimethylcyclohex-1-en-1-yl)-cyclohex-1-en-1-yl] methanol + dioxygen + a reduced [NADPH-hemoprotein reductase] => (4S)-4-(5,5-dimethylcyclohex-1-en-1-yl)cyclohex-1-ene-1-carbaldehyde + 2 H2O + an oxidized [NADPH-hemoprotein reductase] (RXN-12657)
   no enzyme is linked to this step in the database
5. (4S)-4-(5,5-dimethylcyclohex-1-en-1-yl)cyclohex-1-ene-1-carbaldehyde + a reduced [NADPH-hemoprotein reductase] + dioxygen => zealexin A1 + an oxidized [NADPH-hemoprotein reductase] + H2O + H+ (RXN-12605)
   no enzyme is linked to this step in the database
6. zealexin A1 => zealexin A3 (RXN-12607)
   no enzyme is linked to this step in the database
7. zealexin A3 => zealexin C3 (RXN-19640)
   no enzyme is linked to this step in the database
8. zealexin A3 + an oxidized electron carrier => zealexin A4 + a reduced two electron carrier (RXN-19948)
   no enzyme is linked to this step in the database
   follows step 6
9. zealexin A1 => zealexin A2 (RXN-12606)
   no enzyme is linked to this step in the database
   follows step 5
10. zealexin A1 + an oxidized electron carrier => zealexin B1 + a reduced two electron carrier (RXN-12608)
   no enzyme is linked to this step in the database
   follows step 5

Genes (6): Zm00001eb415160, Zm00001eb374210, Zm00001eb412960, Zm00001eb412970, Zm00001eb412980, Zm00001eb412990
